Organism: Vicia faba var. faba

Inferred computationally, by protein orthology, from the curated rice pathway; names of forms and residue numbers follow that pathway's proteins.

Steps:

Step 1: Binding of ORC at replication origin
ATP + ORC1-6 + origin of replication => Origin of replication:ORC1-6
Location: nucleoplasm
Where:
  ORC1-6 = complex of Vfaba.Hedin2.R1.6g179280, Vfaba.Hedin2.R1.3g224840, Vfaba.Hedin2.R1.2g081480, Vfaba.Hedin2.R1.3g160680, Vfaba.Hedin2.R1.6g030760, Homologues of ORC6
  Homologues of ORC6 = any of Vfaba.Hedin2.R1.1g356480, Vfaba.Hedin2.R1.Ung066160
  Origin of replication:ORC1-6 = complex of ORC1-6, origin of replication

Members (7): Vfaba.Hedin2.R1.1g356480, Vfaba.Hedin2.R1.2g081480, Vfaba.Hedin2.R1.3g160680, Vfaba.Hedin2.R1.3g224840, Vfaba.Hedin2.R1.6g030760, Vfaba.Hedin2.R1.6g179280, Vfaba.Hedin2.R1.Ung066160

Pathway: Assembly of pre-replication complex
Plant Reactome R-VFA-9640882

Part of: G1/S transition